Protein homeostasis > ubiquitin-proteasome system > N-degron pathways > Arg/N-degron pathway > N-terminal modification > Nt-glutamine amidase (NTAQ)
Zea mays, MapMan bin assignment (PLAZA 5.0)

Identifier: 19.2.1.2.1.3
Parent bin: Protein homeostasis > ubiquitin-proteasome system > N-degron pathways > Arg/N-degron pathway > N-terminal modification

Genes assigned to this bin (1):
- LOC103630307 (protein N-terminal glutamine amidohydrolase)
